A KEGG organism pathway
Organism: Kwoniella dejecticola (Eukaryotes > Fungi > Basidiomycetes > Tremellomycetes)
Projected from a reference pathway through KEGG orthologs, so not all of it need apply to this organism.

Reactions
* Selenate => Adenylyl selenate. ATP + Selenate <=> Diphosphate + Adenylyl selenate (R04929, EC 2.7.7.4). Catalysed by sulfate adenylyltransferase: I303_107212 (28970312).
* Se-Methyl-L-selenocysteine => Methaneselenol. Se-Methyl-L-selenocysteine + H2O <=> Pyruvate + Ammonia + Methaneselenol (R09366, EC 4.4.1.1). Catalysed by cystathionine gamma-lyase: I303_105446 (28968812).
* L-Selenocysteine => L-Selenocystathionine. O-Phosphorylhomoserine + L-Selenocysteine <=> L-Selenocystathionine + Orthophosphate (R04944, EC 2.5.1.48). Catalysed by cystathionine gamma-synthase: I303_102771 (28966484).
* Selenohomocysteine => L-Selenomethionine. Selenohomocysteine + 5-Methyltetrahydropteroyltri-L-glutamate <=> L-Selenomethionine + Tetrahydropteroyltri-L-glutamate (R09365, EC 2.1.1.14). Catalysed by 5-methyltetrahydropteroyltriglutamate--homocysteine methyltransferase: I303_100550 (28964250).
* L-Selenomethionine => Methaneselenol. L-Selenomethionine + H2O <=> Methaneselenol + Ammonia + 2-Oxobutanoate (R04770, EC 4.4.1.1). Catalysed by cystathionine gamma-lyase: I303_105446.
* L-Selenomethionine => Selenomethionyl-tRNA(Met). ATP + L-Selenomethionine + tRNA(Met) <=> AMP + Diphosphate + Selenomethionyl-tRNA(Met) (R04773, EC 6.1.1.10). Catalysed by methionyl-tRNA synthetase: I303_104241 (28968482), I303_105346 (28968906).
* L-Selenocysteine => L-Selenocystathionine. O-Succinyl-L-homoserine + L-Selenocysteine <=> L-Selenocystathionine + Succinate (R04946, EC 2.5.1.48). Catalysed by cystathionine gamma-synthase: I303_102771.
* Selenite => Hydrogen selenide. Hydrogen selenide + 3 NADP+ + 3 H2O <=> Selenite + 3 NADPH + 5 H+ (R03596, EC 1.8.1.9). Catalysed by thioredoxin reductase (NADPH): I303_106413 (28972027).
* Methylselenic acid => Methaneselenol. 2 NADPH + 2 H+ + Methylselenic acid <=> 2 NADP+ + 2 H2O + Methaneselenol (R09372, EC 1.8.1.9). Catalysed by thioredoxin reductase (NADPH): I303_106413.

Name of this pathway: Selenocompound metabolism - Kwoniella dejecticola
KEGG pathway kdj00450
Class: Metabolism > Metabolism of other amino acids
